Ectoine biosynthesis in Amycolatopsis vancoresmycina DSM 44592

Class: Amine and polyamine biosynthesis. Proteins placed by automatic annotation (unreviewed entries).

Sub-pathway: L-ectoine from L-aspartate 4-semialdehyde
Step 1 of 3: diaminobutyrate--2-oxoglutarate transaminase (EC 2.6.1.76). Genes: H480_10845 (R1HYF7)
  L-2,4-diaminobutanoate + 2-oxoglutarate = L-aspartate 4-semialdehyde + L-glutamate [RHEA:11160]
Step 2 of 3: diaminobutyrate acetyltransferase (EC 2.3.1.178). Genes: ectA (H480_10850, R1I7P4)
  L-2,4-diaminobutanoate + acetyl-CoA = (2S)-4-acetamido-2-aminobutanoate + CoA + H(+) [RHEA:16901]
Step 3 of 3: ectoine synthase (EC 4.2.1.108). Genes: ectC (H480_36443, R1HZ62), ectC (H480_10840, R1IDT2)
  (2S)-4-acetamido-2-aminobutanoate = L-ectoine + H2O [RHEA:17281]
